# RNA biosynthesis > RNA polymerase I-dependent transcription > CCG-interacting transcriptional regulator (CBP)

Organism: Solanum lycopersicum
Source: MapMan bin assignment (PLAZA 5.0)

Genes assigned to this bin (1):
- Solyc01g108910.4

Identifier: 15.2.4
Parent bin: RNA biosynthesis > RNA polymerase I-dependent transcription
